Chorismate biosynthesis in Streptomyces solincola

Class: Metabolic intermediate biosynthesis. Proteins placed by automatic annotation (unreviewed entries).

Sub-pathway: chorismate from D-erythrose 4-phosphate and phosphoenolpyruvate
Step 1 of 7: 3-deoxy-7-phosphoheptulonate synthase (EC 2.5.1.54). Genes: C6N75_25195 (A0A2S9PQ24), C6N75_01330 (A0A2S9Q2T4)
  D-erythrose 4-phosphate + phosphoenolpyruvate + H2O = 7-phospho-2-dehydro-3-deoxy-D-arabino-heptonate + phosphate [RHEA:14717]
Step 2 of 7: 3-dehydroquinate synthase (EC 4.2.3.4). Genes: aroB (C6N75_28900, A0A2S9PN56)
  7-phospho-2-dehydro-3-deoxy-D-arabino-heptonate = 3-dehydroquinate + phosphate [RHEA:21968]
Step 3 of 7: 3-dehydroquinate dehydratase (EC 4.2.1.10). Genes: aroQ (C6N75_28905, A0A2S9PN13)
  3-dehydroquinate = 3-dehydroshikimate + H2O [RHEA:21096]
Step 5 of 7: shikimate kinase (EC 2.7.1.71). Genes: aroK (C6N75_28895, A0A2S9PN88)
  shikimate + ATP = 3-phosphoshikimate + ADP + H(+) [RHEA:13121]
Step 6 of 7: 3-phosphoshikimate 1-carboxyvinyltransferase (EC 2.5.1.19). Genes: aroA (C6N75_07860, A0A2S9PZC0)
  3-phosphoshikimate + phosphoenolpyruvate = 5-O-(1-carboxyvinyl)-3-phosphoshikimate + phosphate [RHEA:21256]
Step 7 of 7: chorismate synthase (EC 4.2.3.5). Genes: aroC (C6N75_28890, A0A2S9PN54)
  5-O-(1-carboxyvinyl)-3-phosphoshikimate = chorismate + phosphate [RHEA:21020]
